Proline degradation in Cedecea neteri SSMD04

Genome GCF_000757825.1 (Gammaproteobacteria); 2 of 2 orthologous groups present.

- AdhE, Succinate-semialdehyde dehydrogenase (COG1012; EC 1.2.1.16): JT31_RS00400 (WP_038472068.1, 500 aa), JT31_RS00445 (WP_038472094.1, 681 aa), JT31_RS00695 (WP_038472183.1, 474 aa), JT31_RS00935 (WP_038472269.1, 490 aa), JT31_RS01350 (WP_038472449.1, 463 aa), JT31_RS01600 (WP_038472575.1, 472 aa), JT31_RS03580 (WP_038473389.1, 492 aa), JT31_RS13015 (WP_038477709.1, 512 aa), JT31_RS14320 (WP_038478358.1, 484 aa), JT31_RS15365 (WP_038478903.1, 501 aa), JT31_RS15615 (WP_038479044.1, 489 aa), JT31_RS15960 (WP_038479239.1, 481 aa), JT31_RS18495 (WP_038480530.1, 475 aa), JT31_RS20350 (WP_038481428.1, 497 aa), JT31_RS22510 (WP_038482485.1, 890 aa)
  (1) succinate semialdehyde + NADP(+) + H2O = succinate + NADPH + 2 H(+). (2) succinate semialdehyde + NAD(+) + H2O = succinate + NADH + 2 H(+)
- PutA, Proline dehydrogenase (COG0506; EC 1.5.5.2): JT31_RS04560 (WP_038473831.1, 1320 aa)
  L-proline + a quinone = (S)-1-pyrroline-5-carboxylate + a quinol + H(+)
